AGORA2 Pseudomonas putida NB2011: Ubiquinone and other terpenoid-quinone biosynthesis
Organism: Pseudomonas putida NB2011
14 reactions and 8 genes.
Reactions are grouped by the subsystem they have in other AGORA2 strains.

1. oxidoreductase (2OMMBOX), EC 1.14.13.-
   2-Octaprenyl-3-methyl-6-methoxy-1,4-benzoquinone + NADPH + O2 => H2O + NADP+ + 2-Octaprenyl-3-methyl-5-hydroxy-6-methoxy-1,4-benzoquinone  (cytoplasm)
   Genes: 1330531.3.1427_16.peg
   MetaNetX MNXR60025

2. 3-demethylubiquinone-9 3-o-methyltransferase (DMQMT2), EC 2.1.1.64
   S-Adenosyl-L-methionine + 2-Octaprenyl-3-methyl-5-hydroxy-6-methoxy-1,4-benzoquinone <=> S-Adenosyl-L-homocysteine + Ubiquinone-8  (cytoplasm)
   Genes: 1330531.3.141_11.peg or 1330531.3.141_11.peg or 1330531.3.4292_10.peg
   MetaNetX MNXR85363

3. S-adenosylmethione:2-demthylmenaquinone methyltransferase (menaquinone 8) (AMMQT8r)
   2-Demethylmenaquinone 8 + S-Adenosyl-L-methionine <=> S-Adenosyl-L-homocysteine + H+ + Menaquinone 8  (cytoplasm)
   Genes: 1330531.3.4511.peg
   MetaNetX MNXR68360

4. S-adenosylmethione:2-demthylmenaquinole methyltransferase (menaquinone 8) (AMMQLT8), EC 2.1.1.163
   2-Demethylmenaquinol 8 + S-Adenosyl-L-methionine => S-Adenosyl-L-homocysteine + H+ + Menaquinol 8  (cytoplasm)
   MetaNetX MNXR710

5. Chorismate pyruvate lyase (CHRPL), EC 4.1.3.40
   chorismate => 4-hydroxybenzoate + Pyruvate  (cytoplasm)
   Genes: 1330531.3.3111_1.peg
   MetaNetX MNXR1161

6. Hydroxybenzoate octaprenyltransferase (HBZOPT), EC 2.5.1.39
   4-hydroxybenzoate + all-trans-Octaprenyl diphosphate => 3-Octaprenyl-4-hydroxybenzoate + Diphosphate  (cytoplasm)
   Genes: 1330531.3.3110_4.peg
   MetaNetX MNXR55621

7. Octaprenyl-hydroxybenzoate decarboxylase (OPHBDC), EC 4.1.1.-
   3-Octaprenyl-4-hydroxybenzoate + H+ => 2-Octaprenylphenol + CO2  (cytoplasm)
   Genes: 1330531.3.1413_6.peg
   MetaNetX MNXR3978

8. 2-Octaprenylphenol hydroxylase (anaerobic) (OPHHX3)
   2-Octaprenylphenol + 2 ATP + 3 H2O + NAD+ => 2-Octaprenyl-6-hydroxyphenol + 2 ADP + 3 H+ + NADH + 2 phosphate  (cytoplasm)
   MetaNetX MNXR3981

9. 2-octaprenyl-6-hydroxyphenol methylase (OHPHM), EC 2.1.1.222, 2.1.1.64
   2-Octaprenyl-6-hydroxyphenol + S-Adenosyl-L-methionine => 2-Octaprenyl-6-methoxyphenol + S-Adenosyl-L-homocysteine + H+  (cytoplasm)
   Genes: 1330531.3.141_11.peg or 1330531.3.141_11.peg or 1330531.3.4292_10.peg
   MetaNetX MNXR3953

10. 2-octaprenyl-6-methoxyphenol hydroxylase (2OMPHH), EC 1.14.13.-
   2-Octaprenyl-6-methoxyphenol + O2 => 2-Octaprenyl-6-methoxy-1,4-benzoquinone + H2O  (cytoplasm)
   Genes: 1330531.3.1425.peg
   MetaNetX MNXR80794

11. 2-octaprenyl-6-methoxyphenol hydroxylase (anaerobic) (OMPHHX3), EC 1.14.13.-
   2-Octaprenyl-6-methoxyphenol + 2 ATP + 3 H2O + NAD+ => 2-Octaprenyl-6-methoxy-1,4-benzoquinol + 2 ADP + 3 H+ + NADH + 2 phosphate  (cytoplasm)

12. 2-Octaprenyl-6-methoxy-benzoquinol methylase (OMBZLM), EC 2.1.1.201
   2-Octaprenyl-6-methoxy-1,4-benzoquinol + S-Adenosyl-L-methionine => 2-Octaprenyl-3-methyl-6-methoxy- 1,4-benzoquinol + S-Adenosyl-L-homocysteine + H+  (cytoplasm)
   MetaNetX MNXR69584

13. 2-Octaprenyl-3-methyl-6-methoxy-1,4-benzoquinol hydroxylase (anaerobic) (OMMBLHX3), EC 1.14.13.-
   2-Octaprenyl-3-methyl-6-methoxy- 1,4-benzoquinol + 2 ATP + 3 H2O + NAD+ => 2-Octaprenyl-3-methyl-5-hydroxy-6-methoxy-1,4-benzoquinol + 2 ADP + 3 H+ + NADH + 2 phosphate  (cytoplasm)
   MetaNetX MNXR69587

14. 3-Dimethylubiquinonol 3-methyltransferase (DMQMT), EC 2.1.1.64
   2-Octaprenyl-3-methyl-5-hydroxy-6-methoxy-1,4-benzoquinol + S-Adenosyl-L-methionine => S-Adenosyl-L-homocysteine + H+ + Ubiquinol-8  (cytoplasm)
   MetaNetX MNXR1632